glycolysis I (from glucose 6-phosphate)

Organism: Oropetium thomaeum
Source: OthomaeumCyc enzyme list, placed on PMN pathways by enzyme name (computationally predicted pathway/genome database)

Identifier: GLYCOLYSIS
Synonyms: Embden-Meyerhof pathway; Embden-Meyerhof-Parnas pathway; EMP pathway; glycolysis (plastidic)
Pathway class: Glycolysis
Linked pathways: pyruvate -> pyruvate decarboxylation to acetyl CoA -> Amino Acid Biosynthesis; 3-phospho-D-glycerate -> L-serine biosynthesis I; β-D-fructofuranose 6-phosphate -> D-allose degradation -> D-mannose degradation -> D-sorbitol degradation II
Evidence in the reference record: experimental

Summary (from the reference record of this pathway):
General Information: The glycolysis pathway represented here is also known as the 'Embden-Meyerhof-Parnas pathway'. First identified in yeast cells and mammalian tissue, it is now also seen as the 'central' metabolic pathway in plants, and can be found, if at least in part, in all organisms. Glycolysis has evolved as a catabolic anaerobic pathway that fulfills two essential functions: i) it oxidizes hexoses to generate ATP, reductants and pyruvate, and ii) it is an amphibolic pathway (pathway that involves both catabolism and anabolism) because it can reversibly produce hexoses from various low-molecular weight molecules. The ultimate purpose of the pathway is to convert carbon in its reduced form in storage carbohydrates (e.g. glycogen, starch and simpler carbohydrates such as sucrose, D-glucose and D-galactose). In plants, glycolysis is the predominant pathway fueling respiration (see TCA cycle II (plants and fungi)) because, unlike animal mitochondria, plant mitochondria rarely respire fatty acids. In plants, this pathway occurs in two different subcellular locations: the cytosol and plastids, which are the sites of sucrose degradation III (sucrose invertase) and starch degradation I, respectively. Whereas the plastidic glycolysis pathway (this pathway) is identical to the conventional microbial glycolysis, the cytosolic pathway (see glycolysis IV (plant cytosol)) is slightly modified. These pathways can interact with one another though the action of highly selective transporters present in the inner plastid envelope. In chloroplasts in the dark, as well as in plastids of non-photosynthetic tissues, the primary function of glycolysis I (from glucose 6-phosphate) is the degradation of starch to generate carbon skeletons, reductants and ATP for anabolic pathways such as that of fatty acid biosynthesis initiation I via pyruvate decarboxylation to acetyl CoA. In the cytosol, the same products are generated from the degradation of sucrose via glycolysis IV (plant cytosol). In developing oil seeds, phosphoenoylpyruvate derived from glycolysis IV (plant cytosol) is transported from the cytosol to plastids, where it is further converted to pyruvate then acetyl-CoA to fuel fatty acid and oil biosynthesis[PMID 17892448, 17557808]. The pathway starts with β-D-glucose 6-phosphate, which is made available from a variety of sources (in the plant plastids, it results from starch degradation I). The first committed step of glycolysis is the reversible conversion of β-D-glucose 6-phosphate into β-D-fructofuranose 6-phosphate by an hexose phosphate isomerase, which changes the pyranose configuration of glucose into the furanose configuration of fructose. The second step is catalyzed by a phosphofructokinase in the presence of ATP; this step is irreversible (in the cytosol of plants, see sucrose degradation III (sucrose invertase), an alternative enzyme uses diphosphate instead of ATP). The third step is catalyzed by an aldolase which cleaves fructose 1,6-bisphosphate into interconvertable (they are keto-enol tautomers) two three-carbon fragments: D-glyceraldehyde 3-phosphate and dihydroxyacetone phosphate. The interconversion of these tautomers is facilitated by a triose phosphate isomerase. The following reaction, which adds one phosphate residue to D-glyceraldehyde 3-phosphate to form 1,3-bisphospho-D-glycerate, is freely reversible and requires NAD+ and phosphate. The next step releases one molecule of ATP during the conversion of 1,3-bisphospho-D-glycerate into 3-phospho-D-glycerate by a Mg2+-dependent glyceraldehyde-3-phosphate kinase. The next step requires little energy change and leads to the reversible transfer of a phosphate group from the 3- to the 2-hydroxyl group of glycerate, leading to the formation of 2-phospho-D-glycerate. The removal of a molecule of water by an enolase in the presence of Mg2+ converts 2-phospho-D-glycerate into phosphoenolpyruvate (PEP). The final step of glycolysis involves the ketolization of PEP to pyruvate by a pyruvate kinase, leading to the release of a molecule of ATP. Note on the sucrose-starch relationship: Sucrose and starch biosyntheses are compartmentalized. Sucrose is synthesized in the cytosol, whereas starch is produced in the plastids. The two metabolic route intersect however at the level of 3-phospho-D-glycerate, which can be translocated across the chloroplast membrane via a 3PGA/Pi translocator.

Reaction steps:
1. an [HPr protein]-Nπ-phospho-L-histidine [in] + D-glucopyranose [out] => D-glucopyranose 6-phosphate [in] + an [HPr]-L-histidine [in] (EC 2.7.1.199; TRANS-RXN-157; location: inner membrane (sensu Gram-negative Bacteria))
   no enzyme is linked to this step in the database
2. α-D-glucose 6-phosphate <=> β-D-fructofuranose 6-phosphate (EC 5.3.1.9; PGLUCISOM-RXN)
   enzyme: glucose-6-phosphate isomerase, encoded by Oropetium_20150105_05641, Oropetium_20150105_07742, Oropetium_20150105_26861
3. ATP + β-D-fructofuranose 6-phosphate => H+ + ADP + β-D-fructofuranose 1,6-bisphosphate (EC 2.7.1.11; 6PFRUCTPHOS-RXN)
   enzyme: 6-phosphofructokinase, encoded by Oropetium_20150105_22742, Oropetium_20150105_06074, Oropetium_20150105_07365, Oropetium_20150105_06866, Oropetium_20150105_20969, Oropetium_20150105_02226, Oropetium_20150105_02462, Oropetium_20150105_24996, Oropetium_20150105_03617, Oropetium_20150105_12434, Oropetium_20150105_00172, Oropetium_20150105_03174
4. β-D-fructofuranose 1,6-bisphosphate <=> glycerone phosphate + D-glyceraldehyde 3-phosphate (EC 4.1.2.13; F16ALDOLASE-RXN)
   enzyme: fructose-bisphosphate aldolase, encoded by Oropetium_20150105_13131, Oropetium_20150105_06950, Oropetium_20150105_14925, Oropetium_20150105_25002, Oropetium_20150105_28078, Oropetium_20150105_17473
5. glycerone phosphate <=> D-glyceraldehyde 3-phosphate (EC 5.3.1.1; TRIOSEPISOMERIZATION-RXN)
   enzyme: triose-phosphate isomerase, encoded by Oropetium_20150105_18850, Oropetium_20150105_07121, Oropetium_20150105_06554
6. D-glyceraldehyde 3-phosphate + phosphate + NAD+ <=> H+ + 3-phospho-D-glyceroyl phosphate + NADH (EC 1.2.1.12; GAPOXNPHOSPHN-RXN)
   enzyme: glyceraldehyde-3-phosphate dehydrogenase, encoded by Oropetium_20150105_02675, Oropetium_20150105_22622, Oropetium_20150105_25479, Oropetium_20150105_18317, Oropetium_20150105_28004, Oropetium_20150105_20702
   follows step 4
7. 3-phospho-D-glyceroyl phosphate + ADP <=> 3-phospho-D-glycerate + ATP (EC 2.7.2.3; PHOSGLYPHOS-RXN)
   enzyme: phosphoglycerate kinase, encoded by Oropetium_20150105_15644, Oropetium_20150105_18305, Oropetium_20150105_03422, Oropetium_20150105_25794
8. 3-phospho-D-glycerate <=> 2-phospho-D-glycerate (EC 5.4.2.11; RXN-15513)
   enzyme: phosphoglycerate mutase, encoded by Oropetium_20150105_21534, Oropetium_20150105_15871, Oropetium_20150105_04230
9. 2-phospho-D-glycerate <=> phosphoenolpyruvate + H2O (EC 4.2.1.11; 2PGADEHYDRAT-RXN)
   enzyme: enolase, encoded by Oropetium_20150105_05946, Oropetium_20150105_17028, Oropetium_20150105_09364, Oropetium_20150105_27682, Oropetium_20150105_22373, Oropetium_20150105_00803
10. H+ + phosphoenolpyruvate + ADP => pyruvate + ATP (EC 2.7.1.40; PEPDEPHOS-RXN)
   enzyme: pyruvate kinase, encoded by Oropetium_20150105_20106, Oropetium_20150105_07861, Oropetium_20150105_09176, Oropetium_20150105_15072, Oropetium_20150105_02080, Oropetium_20150105_09606, Oropetium_20150105_23016, Oropetium_20150105_10965, Oropetium_20150105_08225, Oropetium_20150105_18029, Oropetium_20150105_11712, Oropetium_20150105_01194

Alternative and reverse reactions (not steps of the forward route):
- reverse (gluconeogenic) reaction: β-D-fructofuranose 1,6-bisphosphate + H2O => β-D-fructofuranose 6-phosphate + phosphate (EC 3.1.3.11; F16BDEPHOS-RXN; location: periplasm (sensu Gram-negative Bacteria), cytosol)
   enzyme: fructose-1,6-bisphosphatase, encoded by Oropetium_20150105_00809, Oropetium_20150105_12898, Oropetium_20150105_15664, Oropetium_20150105_04984
- reverse (gluconeogenic) reaction: H2O + pyruvate + ATP <=> 2 H+ + phosphate + phosphoenolpyruvate + AMP (EC 2.7.9.2; PEPSYNTH-RXN)
   no enzyme is linked to this step in the database
- alternative to step 8: 3-phospho-D-glycerate <=> 2-phospho-D-glycerate (EC 5.4.2.12; 3PGAREARR-RXN)
   enzyme: 2,3-bisphosphoglycerate-independent phosphoglycerate mutase, encoded by Oropetium_20150105_01222, Oropetium_20150105_18683, Oropetium_20150105_24116

Genes (62): Oropetium_20150105_00809, Oropetium_20150105_12898, Oropetium_20150105_15664, Oropetium_20150105_04984, Oropetium_20150105_05641, Oropetium_20150105_07742, Oropetium_20150105_26861, Oropetium_20150105_22742, Oropetium_20150105_06074, Oropetium_20150105_07365, Oropetium_20150105_06866, Oropetium_20150105_20969, Oropetium_20150105_02226, Oropetium_20150105_02462, Oropetium_20150105_24996, Oropetium_20150105_03617, Oropetium_20150105_12434, Oropetium_20150105_00172, Oropetium_20150105_03174, Oropetium_20150105_13131, Oropetium_20150105_06950, Oropetium_20150105_14925, Oropetium_20150105_25002, Oropetium_20150105_28078, Oropetium_20150105_17473, Oropetium_20150105_18850, Oropetium_20150105_07121, Oropetium_20150105_06554, Oropetium_20150105_02675, Oropetium_20150105_22622, Oropetium_20150105_25479, Oropetium_20150105_18317, Oropetium_20150105_28004, Oropetium_20150105_20702, Oropetium_20150105_15644, Oropetium_20150105_18305, Oropetium_20150105_03422, Oropetium_20150105_25794, Oropetium_20150105_21534, Oropetium_20150105_15871, Oropetium_20150105_04230, Oropetium_20150105_01222, Oropetium_20150105_18683, Oropetium_20150105_24116, Oropetium_20150105_05946, Oropetium_20150105_17028, Oropetium_20150105_09364, Oropetium_20150105_27682, Oropetium_20150105_22373, Oropetium_20150105_00803, Oropetium_20150105_20106, Oropetium_20150105_07861, Oropetium_20150105_09176, Oropetium_20150105_15072, Oropetium_20150105_02080, Oropetium_20150105_09606, Oropetium_20150105_23016, Oropetium_20150105_10965, Oropetium_20150105_08225, Oropetium_20150105_18029, Oropetium_20150105_11712, Oropetium_20150105_01194
